L-arginine biosynthesis in Muribaculum intestinale

Class: Amino-acid biosynthesis. Proteins placed by automatic annotation (unreviewed entries).

Sub-pathway: N(2)-acetyl-L-ornithine from L-glutamate
Step 2 of 4: acetylglutamate kinase (EC 2.7.2.8). Genes: argB (A4V02_00135, A0A1B1S689)
  N-acetyl-L-glutamate + ATP = N-acetyl-L-glutamyl 5-phosphate + ADP [RHEA:14629]
Step 3 of 4: N-acetyl-gamma-glutamyl-phosphate reductase (EC 1.2.1.38). Genes: argC (A4V02_12345, A0A1B1SCJ7)
  N-acetyl-L-glutamate 5-semialdehyde + phosphate + NADP(+) = N-acetyl-L-glutamyl 5-phosphate + NADPH + H(+) [RHEA:21588]

Sub-pathway: carbamoyl phosphate from bicarbonate
Step 1 of 1: carbamoyl-phosphate synthase (glutamine-hydrolyzing) (EC 6.3.5.5). Genes: carA (A4V02_08460, A0A1B1SAC7)
  hydrogencarbonate + L-glutamine + 2 ATP + H2O = carbamoyl phosphate + L-glutamate + 2 ADP + phosphate + 2 H(+) [RHEA:18633]
  L-glutamine + H2O = L-glutamate + NH4(+) [RHEA:15889]

Sub-pathway: L-arginine from L-ornithine and carbamoyl phosphate
Step 3 of 3: argininosuccinate lyase (EC 4.3.2.1). Genes: argH (A4V02_02370, A0A1B1S7A4)
  2-(N(omega)-L-arginino)succinate = fumarate + L-arginine [RHEA:24020]

Not placed at a step:
Member: N-succinylornithine carbamoyltransferase (EC 2.1.3.11). Genes: argF' (A4V02_13330, A0A1B1SCP6)
  N(2)-succinyl-L-ornithine + carbamoyl phosphate = N(2)-succinyl-L-citrulline + phosphate + H(+) [RHEA:25884]
Other members. Genes: A4V02_12350 (A0A1B1SC72), argR (A4V02_12360, A0A1B1SC75)
